Target: ZXDB
Organism: Homo sapiens
Evidence: text mining, prediction, high-throughput screens or automatic expansion of pathway diagrams; not curated as such by hand
Identifier: P98169
Protein name: Zinc finger X-linked protein ZXDB

Text-mined or predicted regulation:
1. Transcription factors without a cited paper, each regulates transcription of ZXDB: CEBPA, CTCF, E2F4, FOXA1, HNF4A, SPI1, STAT1, TFAP2C [PAZAR, DoRothEA confidence D]; JUND [ENCODE-proximal]